Vesicle trafficking > multi-pathway trafficking regulation > vesicle tethering > RAB5-RAB7-dependent pathway > MON1-CCZ1 RAB7 nucleotide exchange factor complex > component MON1/SAND
Zea mays, MapMan bin assignment (MapMan store resource 537)

Identifier: 22.5.2.5.5.1
Parent bin: Vesicle trafficking > multi-pathway trafficking regulation > vesicle tethering > RAB5-RAB7-dependent pathway > MON1-CCZ1 RAB7 nucleotide exchange factor complex

Genes assigned to this bin (1):
- LOC100282740 (MON1)
